A KEGG organism pathway
Organism: Streptomyces gilvosporeus (Prokaryotes > Bacteria > Actinomycetota > Streptomyces)
Projected from a reference pathway through KEGG orthologs, so not all of it need apply to this organism.

## Reactions
  di-trans,poly-cis-Undecaprenyl diphosphate => di-trans,poly-cis-Undecaprenyl phosphate. di-trans,poly-cis-Undecaprenyl diphosphate + H2O <=> di-trans,poly-cis-Undecaprenyl phosphate + Orthophosphate (R05627, EC 3.6.1.27). Catalysed by undecaprenyl-diphosphatase: B1H19_08345; undecaprenyl-diphosphatase: B1H19_23870.
  UDP-N-acetyl-D-glucosamine + di-trans,poly-cis-Undecaprenyl phosphate => N-Acetyl-alpha-D-glucosaminyl-diphospho-ditrans,octacis-undecaprenol. UDP-N-acetyl-D-glucosamine + di-trans,poly-cis-Undecaprenyl phosphate <=> N-Acetyl-alpha-D-glucosaminyl-diphospho-ditrans,octacis-undecaprenol + UMP (R12859, EC 2.7.8.33). Catalysed by UDP-GlcNAc:undecaprenyl-phosphate/decaprenyl-phosphate GlcNAc-1-phosphate transferase: B1H19_27495.
  CDP-glycerol + 4-O-[(2R)-1-Glycerophospho]-N-acetyl-beta-D-mannosaminyl-(1->4)-N-acetyl-alpha-D-glucosaminyl-diphospho-ditrans,octacis-undecaprenol => PolyGroP-WTA. n CDP-glycerol + 4-O-[(2R)-1-Glycerophospho]-N-acetyl-beta-D-mannosaminyl-(1->4)-N-acetyl-alpha-D-glucosaminyl-diphospho-ditrans,octacis-undecaprenol <=> n CMP + PolyGroP-WTA (R12861, EC 2.7.8.12). Catalysed by CDP-glycerol glycerophosphotransferase: B1H19_16475, B1H19_03845, B1H19_17065.

The pathway described above: Teichoic acid biosynthesis - Streptomyces gilvosporeus
KEGG pathway sgv00552
Class: Metabolism > Glycan biosynthesis and metabolism

Teichoic acids (TAs) are a class of cell surface glycopolymers found in the cell wall of Gram-positive bacteria. They are anionic polymers consisting of glycerol phosphate (GroP) or ribitol phosphate (RboP) repeat units linked by phosphodiester bonds. There are two types of teichoic acids: wall teichoic acid (WTA), which is attached to peptidoglycan by a disaccharide linkage unit, and lipoteichoic acid (LTA), which is attached to the plasma membrane by the Glc-DAG anchor. The repat units of both WTA and LTA may further be modified by glycosyl residues and/or D-alanine esters, generating structural variations.
